Hydrogen sulfide biosynthesis in Nonomuraea rhodomycinica

Class: Sulfur metabolism. Proteins placed by automatic annotation (unreviewed entries).

Sub-pathway: sulfite from sulfate
Step 1 of 3: sulfate adenylyltransferase (EC 2.7.7.4). Genes: cysN (HT134_25590, A0A7Y6IUS2)
  sulfate + ATP + H(+) = adenosine 5'-phosphosulfate + diphosphate [RHEA:18133]
